Organism: Exserohilum turcica Et28A. Proteins placed by automatic annotation (unreviewed entries).

Sub-pathway: 2-hydroxy-3-oxobutyl phosphate from D-ribulose 5-phosphate
Step 1 of 1: 3,4-dihydroxy-2-butanone-4-phosphate synthase (EC 4.1.99.12). Genes: SETTUDRAFT_162382 (R0KG25)
  D-ribulose 5-phosphate = (2S)-2-hydroxy-3-oxobutyl phosphate + formate + H(+) [RHEA:18457]

Sub-pathway: riboflavin from 2-hydroxy-3-oxobutyl phosphate and 5-amino-6-(D-ribitylamino)uracil
Step 1 of 2: 6,7-dimethyl-8-ribityllumazine synthase (EC 2.5.1.78). Genes: SETTUDRAFT_174629 (R0JTV8)
  (2S)-2-hydroxy-3-oxobutyl phosphate + 5-amino-6-(D-ribitylamino)uracil = 6,7-dimethyl-8-(1-D-ribityl)lumazine + phosphate + 2 H2O + H(+) [RHEA:26152]

Pathway: riboflavin biosynthesis (cofactor biosynthesis) in Exserohilum turcica Et28A.
